Ubiquinone and other terpenoid-quinone biosynthesis - Mucilaginibacter gotjawali
KEGG pathway mgot00130
Organism: Mucilaginibacter gotjawali (Prokaryotes > Bacteria > Bacteroidota > Mucilaginibacter)
Projected from a reference pathway through KEGG orthologs, so not all of it need apply to this organism.
Class: Metabolism > Metabolism of cofactors and vitamins

[Menaquinone biosynthesis, futalosine pathway (module M00930, partly present)]
1. Chorismate => 3-[(1-Carboxyvinyl)oxy]benzoate. Chorismate <=> 3-[(1-Carboxyvinyl)oxy]benzoate + H2O (R10666, EC 4.2.1.151). Catalysed by chorismate dehydratase: mqnA (MgSA37_02946).
2. 3-[(1-Carboxyvinyl)oxy]benzoate => 6-Amino-6-deoxyfutalosine. S-Adenosyl-L-methionine + 3-[(1-Carboxyvinyl)oxy]benzoate + H2O <=> 6-Amino-6-deoxyfutalosine + L-Methionine + HCO3- (R10667, EC 2.5.1.120). Catalysed by aminodeoxyfutalosine synthase: mqnE_2 (MgSA37_02948).
3. 6-Amino-6-deoxyfutalosine => Futalosine. 6-Amino-6-deoxyfutalosine + H2O <=> Futalosine + Ammonia (R10695, EC 3.5.4.40). Catalysed by aminodeoxyfutalosine deaminase: MgSA37_04342.
4. Futalosine => Dehypoxanthine futalosine. Reaction R08587. No gene is listed for this step.
5. Dehypoxanthine futalosine => Cyclic dehypoxanthine futalosine. Dehypoxanthine futalosine + S-Adenosyl-L-methionine <=> Cyclic dehypoxanthine futalosine + 5'-Deoxyadenosine + L-Methionine (R08588, EC 1.21.98.1). Catalysed by cyclic dehypoxanthinyl futalosine synthase: mqnE_1 (MgSA37_02114).
6. Cyclic dehypoxanthine futalosine => 1,4-Dihydroxy-6-naphthoate. Cyclic dehypoxanthine futalosine <=> 1,4-Dihydroxy-6-naphthoate + Glycerone (R08589, EC 4.1.99.29). Catalysed by 5,8-dihydroxy-2-naphthoate synthase: mqnD (MgSA37_00267).

[Further reactions]
- 4-Hydroxybenzoate + all-trans-Polyprenyl diphosphate => 4-Hydroxy-3-polyprenylbenzoate. all-trans-Polyprenyl diphosphate + 4-Hydroxybenzoate <=> 4-Hydroxy-3-polyprenylbenzoate + Diphosphate (R05000, EC 2.5.1.39). Catalysed by 4-hydroxybenzoate polyprenyltransferase: ubiA (MgSA37_01237).
- 2-Methoxy-6-all-trans-polyprenyl-1,4-benzoquinol => 5-Methoxy-2-methyl-3-(all-trans-polyprenyl)benzene-1,4-diol. S-Adenosyl-L-methionine + 2-Methoxy-6-all-trans-polyprenyl-1,4-benzoquinol <=> S-Adenosyl-L-homocysteine + 5-Methoxy-2-methyl-3-(all-trans-polyprenyl)benzene-1,4-diol (R09737, EC 2.1.1.201). Catalysed by demethylmenaquinone methyltransferase / 2-methoxy-6-polyprenyl-1,4-benzoquinol methylase: ubiE_3 (MgSA37_01283).
- Demethylmenaquinol => Menaquinol. Demethylmenaquinol + S-Adenosyl-L-methionine <=> Menaquinol + S-Adenosyl-L-homocysteine (R09736, EC 2.1.1.163). Catalysed by demethylmenaquinone methyltransferase / 2-methoxy-6-polyprenyl-1,4-benzoquinol methylase: ubiE_3.
- 4-Hydroxy-3-polyprenylbenzoate => 2-Polyprenylphenol. 2-Polyprenylphenol + CO2 <=> 4-Hydroxy-3-polyprenylbenzoate (R04985, EC 4.1.1.98). Catalysed by 4-hydroxy-3-polyprenylbenzoate decarboxylase: MgSA37_04194; flavin prenyltransferase: MgSA37_02716.
- Phylloquinone => Phylloquinol. Phylloquinone + NADH + H+ <=> Phylloquinol + NAD+ (R03816, EC 1.6.5.2). Catalysed by NAD(P)H dehydrogenase (quinone): MgSA37_02557.
- Menaquinone => Menaquinol. Menaquinone + H+ + NADH <=> Menaquinol + NAD+ (R02964, EC 1.6.5.2). Catalysed by NAD(P)H dehydrogenase (quinone): MgSA37_02557.
- 3-(4-Hydroxyphenyl)pyruvate => Homogentisate. 3-(4-Hydroxyphenyl)pyruvate + Oxygen <=> Homogentisate + CO2 (R02521, EC 1.13.11.27). Catalysed by 4-hydroxyphenylpyruvate dioxygenase: hpd (MgSA37_01417).
- 2-Polyprenyl-6-methoxy-1,4-benzoquinone + S-Adenosyl-L-methionine <=> 2-Polyprenyl-3-methyl-6-methoxy-1,4-benzoquinone + S-Adenosyl-L-homocysteine (R08774). Catalysed by demethylmenaquinone methyltransferase / 2-methoxy-6-polyprenyl-1,4-benzoquinol methylase: ubiE_3.
